Lysine degradation - Dactylococcopsis salina
KEGG pathway dsl00310
Organism: Dactylococcopsis salina (Prokaryotes > Bacteria > Cyanobacteriota > Dactylococcopsis)
Projected from a reference pathway through KEGG orthologs, so not all of it need apply to this organism.
Only part of this genome's gene assignments is listed here.
Class: Metabolism > Amino acid metabolism

[Reactions]
- Enzyme N6-(dihydrolipoyl)lysine => Enzyme N6-(lipoyl)lysine. Enzyme N6-(dihydrolipoyl)lysine + NAD+ <=> Enzyme N6-(lipoyl)lysine + NADH + H+ (R07618, EC 1.8.1.4). Catalysed by dihydrolipoyl dehydrogenase: Dacsa_3356.
- 4-Trimethylammoniobutanal => 4-Trimethylammoniobutanoate. 4-Trimethylammoniobutanal + NAD+ + H2O <=> 4-Trimethylammoniobutanoate + NADH + H+ (R03283, EC 1.2.1.3). Catalysed by aldehyde dehydrogenase (NAD+): Dacsa_2552.
